Reactions with no subsystem in Prevotella multisaccharivorax DSM 17128
Subsystem of AGORA2 Prevotella multisaccharivorax DSM 17128, a genome-scale metabolic model of Prevotella multisaccharivorax DSM 17128, version 2.01. It holds 1 reaction.

reaction | equation | compartment | EC | gene rule | PMID
bio1 | 0.0030965 10-Formyltetrahydrofolate + 0.0030965 2-Demethylmenaquinone 8 + 0.0030965 5-Methyltetrahydrofolate + 0.0030965 acyl carrier protein + 0.025011 Peptidoglycan polymer (n subunits) + 0.0030965 Adenosylcobalamin + 0.42793 L-alanine + 0.0030965 S-Adenosyl-L-methionine + 0.2467 L-arginine + 0.20083 L-asparagine + 0.20083 L-aspartate + 40.1102 ATP + 0.0030965 calcium(2+) + 0.0030965 Chloride + 0.010648 cardiolipin (tetraoctadecanoyl, n-C18:0) + 0.010648 cardiolipin (14-methyl-hexadecanoyl, anteiso-C17) + 0.010648 cardiolipin (15-methyl-hexadecanoyl, iso-C17) + 0.0030965 Coenzyme A + 0.0030965 Co2+ + 0.025011 core oligosaccharide lipid A + 0.084104 CTP + 0.0030965 Cu2+ + 0.076147 L-cysteine + 0.016566 dATP + 0.015476 dCTP + 0.015476 dGTP + DNA replication + 0.02504 dTDP-L-rhamnose + 0.016566 dTTP + 0.0030965 Flavin adenine dinucleotide oxidized + 0.0030965 Fe2+ + 0.0030965 Fe3+ + 0.21909 L-glutamine + 0.21909 L-glutamate + 0.50987 Glycine + 0.0030965 Reduced glutathione + 0.13541 GTP + 35.5403 Water + 0.079264 L-histidine + 0.2418 L-isoleucine + 0.0030965 potassium + 0.02504 KDO(2)-lipid IV(A) with laurate + 0.37539 L-leucine + 0.28544 L-lysine + 0.1278 L-methionine + 0.0030965 magnesium + 0.0030965 Mn2+ + 0.0030965 Menaquinone 8 + 0.0030965 Nicotinamide adenine dinucleotide + 0.0030965 Nicotinamide adenine dinucleotide phosphate + 0.010648 phosphatidylethanolamine (dioctadecanoyl, n-C18:0) + 0.010648 Phosphatidylethanolamine (14-methyl-hexadecanoyl, anteiso-C17) + 0.010648 Phosphatidylethanolamine (15-methyl-hexadecanoyl, iso-C17) + 0.010648 Phosphatidylglycerol (dioctadecanoyl, n-C18:0) + 0.010648 Phosphatidylglycerol (14-methyl-hexadecanoyl, anteiso-C17) + 0.010648 Phosphatidylglycerol (15-methyl-hexadecanoyl, iso-C17) + 0.15452 L-phenylalanine + 0.0030965 Protoheme + 0.18435 L-proline + Protein biosynthesis + 0.0030965 Putrescine + 0.0030965 Pyridoxal 5-phosphate + 0.0030965 Ubiquinone-8 + 0.0030965 Riboflavin + RNA transcription + 0.17946 L-serine + 0.0030965 Siroheme + 0.0030965 sulfate + 0.0030965 Spermidine + 0.0030965 5,6,7,8-Tetrahydrofolate + 0.0030965 Thiamine diphosphate + 0.21107 L-threonine + 0.047202 L-tryptophan + 0.12068 L-tyrosine + 0.025011 Undecaprenyl diphosphate + 0.090832 UTP + 0.35223 L-valine + 0.0030965 Zinc -> 0.025011 Peptidoglycan polymer (n-1 subunits) + 40 ADP + 0.0030965 apoprotein + Produced biomass + 0.0030965 Cobinamide + 0.0030965 5,6-Dimethylbenzimidazole + 40 proton + 39.9969 hydrogenphosphate + 0.4846 Diphosphate | cytoplasm | - | - | -